Azotobacter chroococcum NCIMB 8003
==================================

Carbohydrate-active enzymes of this genome, by CAZy family (locus or protein name [GenBank protein]).
Taxonomy ID: 1328314
Lineage: cellular organisms; Bacteria; Pseudomonadati; Pseudomonadota; Gammaproteobacteria; Pseudomonadales; Pseudomonadaceae; Azotobacter group; Azotobacter; Azotobacter chroococcum
Glycoside Hydrolases (GH) in 51 proteins; GlycosylTransferases (GT) in 60 proteins; Polysaccharide Lyases (PL) in 3 proteins; Carbohydrate Esterases (CE) in 2 proteins; Carbohydrate-Binding Modules (CBM) in 8 proteins

GH3
  Achr_28300 [AJE22252.1]
GH4
  Achr_39760 (MelA) [AJE23362.1]
GH5
  Achr_34060 [AJE22811.1]
GH8
  Achr_35900 (BcsZ) [AJE22986.1]
GH13
  Achr_340 [AJE19549.1]
  Achr_19650 (GlgE) [AJE21420.1]
  Achr_19660 (TreS) [AJE21421.1]
  Achr_19950 (TreY) [AJE21450.1]
  Achr_39810 [AJE23367.1]
  Achr_39840 [AJE23370.1]
  Achr_40190 [AJE23404.1]
  Achr_e950 [AJE23686.1]
  Achr_2380 (Aglα-2) [AJE19746.1]
  Achr_33080 [AJE22715.1]
GH15
  Achr_21940 [AJE21643.1]
  Achr_35970 [AJE22992.1]
GH17
  Achr_13390 [AJE20812.1]
GH17+GT2
  Achr_11130 [AJE20594.1]
GH23
  Achr_12830 [AJE20760.1]
  Achr_19170 [AJE21372.1]
  Achr_10570 [AJE20538.1]
  Achr_23530 [AJE21790.1]
  Achr_28570 [AJE22279.1]
GH23+CBM50
  Achr_18230 [AJE21278.1]
GH32
  Achr_16340 [AJE21091.1]
  Achr_26340 [AJE22060.1]
  Achr_40180 (ScrB) [AJE23403.1]
GH32+CBM38+CBM38+GH32
  Achr_18820 [AJE21337.1]
GH36
  Achr_39750 [AJE23361.1]
GH37
  Achr_32920 (TreA) [AJE22699.1]
GH50
  Achr_15560 (AgaA) [AJE21015.1]
GH68
  Achr_16320 [AJE21089.1]
GH70
  α-4,6-glucanotransferase (GtfD;Achr_35950) [AJE22990.1]
GH77
  Achr_19960 (MalQ) [AJE21451.1]
GH97
  Achr_40150 [AJE23400.1]
GH103
  Achr_32910 [AJE22698.1]
  Achr_33000 (MltB) [AJE22707.1]
GH104
  Achr_16720 [AJE21129.1]
  Achr_20550 [AJE21505.1]
GH176
  Achr_26060 [AJE22033.1]
GH186
  Achr_6360 (MdoG) [AJE20135.1]
  Achr_6380 (MdoD) [AJE20137.1]
GHnc
  Achr_350 [AJE19550.1]
  Achr_c430 (TrbN) [AJE23524.1]
  Achr_e810 [AJE23672.1]
  Achr_f1690 (fragment) [AJE23863.1]
  Achr_27900 [AJE22212.1]
  Achr_32990 [AJE22706.1]
GT2
  Achr_6370 (Mdoh1) [AJE20136.1]
  Achr_6390 (Mdoh2) [AJE20138.1]
  Achr_17680 [AJE21224.1]
  Achr_17690 [AJE21225.1]
  Achr_17720 [AJE21228.1]
  Achr_17770 [AJE21233.1]
  Achr_17870 [AJE21243.1]
  Achr_17890 [AJE21245.1]
  Achr_17910 [AJE21247.1]
  Achr_20660 [AJE21516.1]
  Achr_22150 [AJE21664.1]
  Achr_26590 [AJE22085.1]
  Achr_26760 [AJE22102.1]
  Achr_35870 (BcsaB) [AJE22983.1]
  Achr_7200 [AJE20219.1]
  Achr_17670 [AJE21223.1]
  Achr_31190 (Alg8) [AJE22528.1]
  Achr_35710 [AJE22967.1]
  Achr_35720 [AJE22968.1]
  Achr_26630 [AJE22089.1]
GT4
  Achr_4030 [AJE19909.1]
  Achr_6920 (WaaG) [AJE20191.1]
  Achr_6970 [AJE20196.1]
  Achr_16590 [AJE21116.1]
  Achr_17850 [AJE21241.1]
  Achr_17860 [AJE21242.1]
  Achr_25750 [AJE22002.1]
  Achr_26530 [AJE22079.1]
  Achr_26600 [AJE22086.1]
  Achr_26720 [AJE22098.1]
  Achr_26860 [AJE22112.1]
  Achr_31910 [AJE22600.1]
  Achr_35690 [AJE22965.1]
  Achr_17810 [AJE21237.1]
  Achr_26050 [AJE22032.1]
  Achr_18370 [AJE21292.1]
GT4+GT4
  Achr_26770 [AJE22103.1]
  Achr_26790 [AJE22105.1]
GT5
  Achr_19980 (GlgA) [AJE21453.1]
GT8
  Achr_7000 [AJE20199.1]
GT9
  Achr_6910 (WaaC) [AJE20190.1]
  Achr_6900 (WaaF) [AJE20189.1]
GT19
  Achr_11510 (LpxB) [AJE20631.1]
GT20
  Achr_8340 (OtsA) [AJE20322.1]
  Achr_13730 (GgpS) [AJE20845.1]
GT25
  Achr_6990 [AJE20198.1]
GT28
  Achr_29400 (MurG) [AJE22354.1]
GT30
  Achr_7130 (KdtA) [AJE20212.1]
GT35
  Achr_6250 (GlgP) [AJE20124.1]
GT51
  Achr_6590 (PonA) [AJE20158.1]
  Achr_8120 (MrcB) [AJE20306.1]
  Achr_38570 (MtgA) [AJE23243.1]
GT104
  Achr_27570 [AJE22180.1]
GT119
  Achr_29410 (FtsW) [AJE22355.1]
  Achr_33010 (RodA) [AJE22708.1]
GT121
  Achr_7020 [AJE20201.1]
  Achr_35700 [AJE22966.1]
GTnc
  Achr_17830 [AJE21239.1]
  Achr_26640 [AJE22090.1]
PL5
  Achr_31250 (AlgL) [AJE22534.1]
PL7
  Achr_16810 [AJE21138.1]
PL17
  Achr_5040 [AJE20009.1]
CE4
  Achr_24150 [AJE21852.1]
CE11
  Achr_29340 (LpxC) [AJE22348.1]
CBM48+GH13
  Achr_19670 (GlgB) [AJE21422.1]
  Achr_19930 (GlgX) [AJE21448.1]
  Achr_19970 (TreZ) [AJE21452.1]
CBM50
  Achr_1070 (LysM) [AJE19621.1]
  Achr_11680 (NlpD) [AJE20648.1]
  Achr_33690 [AJE22774.1]